Fatty acid biosynthesis in Amycolatopsis antarctica

Class: Lipid metabolism. Proteins placed by automatic annotation (unreviewed entries).

Member: beta-ketoacyl-[acyl-carrier-protein] synthase III (EC 2.3.1.180). Genes: fabH (CFN78_26505, A0A263CWC1)
  malonyl-[ACP] + acetyl-CoA + H(+) = 3-oxobutanoyl-[ACP] + CO2 + CoA [RHEA:12080]
Member: beta-ketoacyl-[acyl-carrier-protein] synthase III (EC 2.3.1.180); branched-chain beta-ketoacyl-[acyl-carrier-protein] synthase (EC 2.3.1.300). Genes: fabH (CFN78_10365, A0A263D4Q7)
  malonyl-[ACP] + acetyl-CoA + H(+) = 3-oxobutanoyl-[ACP] + CO2 + CoA [RHEA:12080]
  2-methylpropanoyl-CoA + malonyl-[ACP] + H(+) = 4-methyl-3-oxopentanoyl-[ACP] + CO2 + CoA [RHEA:42268]
  3-methylbutanoyl-CoA + malonyl-[ACP] + H(+) = 5-methyl-3-oxohexanoyl-[ACP] + CO2 + CoA [RHEA:42272]
  (2S)-2-methylbutanoyl-CoA + malonyl-[ACP] + H(+) = (4S)-4-methyl-3-oxohexanoyl-[ACP] + CO2 + CoA [RHEA:42276]
Member: beta-ketoacyl-[acyl-carrier-protein] synthase I (EC 2.3.1.41); beta-ketoacyl-[acyl-carrier-protein] synthase II (EC 2.3.1.179). Genes: CFN78_26495 (A0A263CY44), fabF (CFN78_11590, A0A263D4A1), fabF (CFN78_11640, A0A263D4B2)
  a fatty acyl-[ACP] + malonyl-[ACP] + H(+) = a 3-oxoacyl-[ACP] + holo-[ACP] + CO2 [RHEA:22836]
  (9Z)-hexadecenoyl-[ACP] + malonyl-[ACP] + H(+) = 3-oxo-(11Z)-octadecenoyl-[ACP] + holo-[ACP] + CO2 [RHEA:55040]
Other members. Genes: acpP (CFN78_26500, A0A263CXW2), CFN78_23075 (A0A263CZH1)
